One subsystem of EMBL GEMs Glutamicibacter mysorens NBRC 103060, a genome-scale metabolic model of Glutamicibacter mysorens NBRC 103060: 3 reactions and 3 genes.
The model file names no subsystems; reactions are grouped by the subsystem or pathway that their identifiers have in BiGG, VMH, KEGG or MetaCyc, so a group may be only a fragment of its pathway.

1. R R  butanediol dehydrogenase, EC 1.1.1.4
   NAD+ + R R 2 3 Butanediol <=> H+ + NADH + R Acetoin  (cytosol)
   Genes: WP_066142307.1

2. Acetoin dehydrogenase, EC 1.1.1.303
   NAD+ + R Acetoin => H+ + NADH + Diacetyl  (cytosol)
   Genes: WP_066142386.1

3. HCO3 equilibration reaction, EC 4.2.1.1
   CO2 + H2O <=> H+ + Bicarbonate  (cytosol)
   Genes: WP_083515508.1 (can also be spontaneous)

Genes: WP_066142386.1, WP_066142307.1, WP_083515508.1

Subsystem: Butanoate metabolism